# Nutrient uptake > nitrogen assimilation > glutamate deamination

Organism: Actinidia chinensis
Source: MapMan bin assignment (PLAZA 5.0)

Nutrient uptake > nitrogen assimilation > glutamate deamination > glutamate dehydrogenase (7):
Actinidia01033, Actinidia13624, Actinidia17305, Actinidia21741, Actinidia31762, Actinidia32131, Actinidia38616

Identifier: 25.1.5
Parent bin: Nutrient uptake > nitrogen assimilation
Child terms with annotated genes: Nutrient uptake > nitrogen assimilation > glutamate deamination > glutamate dehydrogenase (7)
